# Chromatin organisation > DNA methylation > RNA-directed DNA methylation (RdDM) pathway > non-canonical RdDM pathway > protein factor (NERD)

Organism: Zea mays
Source: MapMan bin assignment (MapMan store resource 537)

Genes assigned to this bin (5):
LOC103636656, LOC103626106, LOC103639609, LOC103643376, LOC100194316

Identifier: 12.5.1.15.1
Parent bin: Chromatin organisation > DNA methylation > RNA-directed DNA methylation (RdDM) pathway > non-canonical RdDM pathway
